Carbohydrate-active enzymes of one genome, by CAZy family (locus or protein name [GenBank protein]).
Glycoside Hydrolases (GH) in 241 proteins; GlycosylTransferases (GT) in 105 proteins; Polysaccharide Lyases (PL) in 11 proteins; Carbohydrate Esterases (CE) in 37 proteins; Auxiliary Activitys (AA) in 90 proteins; Carbohydrate-Binding Modules (CBM) in 57 proteins

GH1 (4): PTTW11_05031 (fragment) [CAE7032611.1]; PTTW11_07041 [CAE7186859.1]; PTTW11_11343 [CAE7220638.1]; PTTW11_05030 (fragment) [CAE7032607.1]
GH2 (6): PTTW11_06725 [CAE7180150.1]; PTTW11_06116 [CAE7177124.1]; PTTW11_08660 [CAE7200486.1]; PTTW11_06886 (fragment) [CAE7185952.1]; PTTW11_10158 [CAE7211356.1]; PTTW11_04630 [CAE7030725.1]
GH3 (13): PTTW11_10448 [CAE7213699.1]; PTTW11_05613 [CAE7174324.1]; PTTW11_06170 [CAE7177448.1]; PTTW11_10378 [CAE7212990.1]; PTTW11_09678 [CAE7207232.1]; PTTW11_04580 [CAE7030544.1]; PTTW11_03941 [CAE7025624.1]; PTTW11_02619 [CAE7014217.1]; PTTW11_07396 [CAE7188906.1]; PTTW11_03652 [CAE7023783.1]; PTTW11_01281 [CAE7001702.1]; PTTW11_01475 (fragment) [CAE7002999.1]; PTTW11_01250 [CAE7001503.1]
GH5 (14): PTTW11_07635 [CAE7192858.1]; PTTW11_03812 (fragment) [CAE7024799.1]; PTTW11_09826 [CAE7208369.1]; PTTW11_06664 [CAE7179851.1]; PTTW11_10100 [CAE7210891.1]; PTTW11_04898 [CAE7031973.1]; PTTW11_10123 [CAE7211079.1]; PTTW11_10733 [CAE7215737.1]; PTTW11_03541 [CAE7023168.1]; PTTW11_11260 [CAE7220040.1]; PTTW11_09514 [CAE7206214.1]; PTTW11_00931 (fragment) [CAE6999629.1]; PTTW11_02427 [CAE7012932.1]; PTTW11_01573 [CAE7007615.1]
GH6 (3): PTTW11_08375 [CAE7196492.1]; PTTW11_07840 [CAE7193877.1]; PTTW11_01550 [CAE7007458.1]
GH7 (3): PTTW11_04163 [CAE7026955.1]; PTTW11_08601 [CAE7200172.1]; PTTW11_06333 [CAE7178342.1]
GH10 (3): PTTW11_07059 [CAE7186957.1]; PTTW11_07949 [CAE7194426.1]; PTTW11_08857 [CAE7201496.1]
GH11 (5): endo-1,4-β-xylanase A [AGI96769.1]; PTTW11_08776 [CAE7201063.1]; PTTW11_04801 [CAE7031445.1]; PTTW11_04499 [CAE7030381.1]; PTTW11_07292 [CAE7188246.1]
GH12 (2): PTTW11_09943 [CAE7209666.1]; PTTW11_04529 [CAE7030442.1]
GH13 (5): PTTW11_08709 [CAE7200722.1]; PTTW11_08946 [CAE7201962.1]; PTTW11_04475 [CAE7030307.1]; PTTW11_10792 [CAE7216189.1]; PTTW11_00387 [CAE6996707.1]
GH13+CBM20 (1): PTTW11_04279 [CAE7027619.1]
GH13+GH133 (1): PTTW11_06166 [CAE7177428.1]
GH15 (2): PTTW11_08782 [CAE7201101.1]; PTTW11_00800 [CAE6998884.1]
GH16 (14): PTTW11_06052 [CAE7176814.1]; PTTW11_11000 [CAE7218151.1]; PTTW11_06462 [CAE7179008.1]; PTTW11_03994 [CAE7025950.1]; PTTW11_11324 [CAE7220532.1]; PTTW11_02713 [CAE7014845.1]; PTTW11_09028 [CAE7202417.1]; PTTW11_02805 [CAE7015469.1]; PTTW11_09651 [CAE7207068.1]; PTTW11_03446 [CAE7022543.1]; PTTW11_03969 [CAE7025792.1]; PTTW11_04333 [CAE7027945.1]; PTTW11_02374 [CAE7012560.1]; PTTW11_00777 [CAE6998740.1]
GH17 (7): PTTW11_10084 [CAE7210770.1]; PTTW11_02852 [CAE7015759.1]; PTTW11_07406 [CAE7188970.1]; PTTW11_08462 [CAE7199451.1]; PTTW11_08024 [CAE7194820.1]; PTTW11_02156 [CAE7011273.1]; PTTW11_01171 [CAE7000969.1]
GH18 (8): PTTW11_08546 [CAE7199879.1]; PTTW11_10401 [CAE7213123.1]; PTTW11_04885 [CAE7031890.1]; PTTW11_09489 [CAE7206096.1]; PTTW11_02674 [CAE7014621.1]; PTTW11_09752 [CAE7207822.1]; PTTW11_06007 [CAE7176517.1]; PTTW11_01392 [CAE7002459.1]
GH18+CBM18 (1): PTTW11_00485 [CAE6997193.1]
GH20 (3): PTTW11_09936 [CAE7209621.1]; PTTW11_05143 [CAE7033120.1]; PTTW11_02841 [CAE7015696.1]
GH27 (2): PTTW11_07087 [CAE7187101.1]; PTTW11_05487 [CAE7173688.1]
GH27+CBM35 (2): PTTW11_07865 [CAE7193991.1]; PTTW11_10379 [CAE7212995.1]
GH28 (5): PTTW11_04582 [CAE7030548.1]; PTTW11_05606 [CAE7174295.1]; PTTW11_06921 [CAE7186140.1]; PTTW11_02672 [CAE7014603.1]; PTTW11_05639 [CAE7174470.1]
GH29 (1): PTTW11_02985 [CAE7019990.1]
GH30 (3): PTTW11_06961 [CAE7186393.1]; PTTW11_08557 [CAE7199929.1]; PTTW11_10422 (fragment) [CAE7213251.1]
GH31 (8): PTTW11_11141 [CAE7219197.1]; PTTW11_04282 [CAE7027632.1]; PTTW11_05378 [CAE7034240.1]; PTTW11_06863 [CAE7185791.1]; PTTW11_06678 [CAE7179931.1]; PTTW11_03035 [CAE7020263.1]; PTTW11_07329 [CAE7188475.1]; PTTW11_01555 [CAE7007497.1]
GH32 (3): PTTW11_06960 [CAE7186388.1]; PTTW11_10019 [CAE7210257.1]; PTTW11_04211 [CAE7027237.1]
GH35 (4): PTTW11_07001 [CAE7186649.1]; PTTW11_03787 [CAE7024606.1]; PTTW11_05640 [CAE7174475.1]; PTTW11_02005 [CAE7010395.1]
GH36 (2): PTTW11_09459 [CAE7205952.1]; PTTW11_02656 [CAE7014489.1]
GH37 (2): PTTW11_05525 [CAE7173893.1]; PTTW11_06383 [CAE7178599.1]
GH38 (1): PTTW11_01221 [CAE7001306.1]
GH43 (7): PTTW11_07190 [CAE7187672.1]; PTTW11_06616 [CAE7179690.1]; PTTW11_04373 [CAE7028146.1]; PTTW11_04589 [CAE7030562.1]; PTTW11_07055 [CAE7186931.1]; PTTW11_04849 [CAE7031703.1]; PTTW11_00903 [CAE6999481.1]
GH43+CBM35 (2): PTTW11_11124 [CAE7219066.1]; PTTW11_06328 [CAE7178317.1]
GH43+CBM6 (1): PTTW11_06748 [CAE7185126.1]
GH43+CBM91 (4): PTTW11_09348 [CAE7205528.1]; PTTW11_04979 [CAE7032364.1]; PTTW11_02929 [CAE7016264.1]; PTTW11_01733 [CAE7008707.1]
GH43+GH43 (1): PTTW11_06933 [CAE7186227.1]
GH45 (2): PTTW11_03794 [CAE7024661.1]; PTTW11_11009 [CAE7218206.1]
GH45+CBM1+CBM1 (1): PTTW11_04233 [CAE7027370.1]
GH47 (12): PTTW11_05672 [CAE7174667.1]; PTTW11_04863 [CAE7031766.1]; PTTW11_06227 [CAE7177737.1]; PTTW11_07626 (fragment) [CAE7192805.1]; PTTW11_09981 [CAE7209968.1]; PTTW11_07416 [CAE7189042.1]; PTTW11_07375 (fragment) [CAE7188769.1]; PTTW11_05701 [CAE7174864.1]; PTTW11_09911 [CAE7209444.1]; PTTW11_06432 (fragment) [CAE7178829.1]; PTTW11_02479 [CAE7013269.1]; PTTW11_02157 [CAE7011280.1]
GH51 (2): PTTW11_07089 [CAE7187112.1]; PTTW11_04420 [CAE7028388.1]
GH53 (1): PTTW11_02457 [CAE7013133.1]
GH54+CBM42 (1): PTTW11_09770 [CAE7207981.1]
GH55 (4): PTTW11_10711 [CAE7215571.1]; PTTW11_08343 [CAE7196349.1]; PTTW11_10588 [CAE7214641.1]; PTTW11_04775 [CAE7031300.1]
GH62 (2): PTTW11_01962 [CAE7010142.1]; PTTW11_01115 [CAE7000656.1]
GH63 (2): PTTW11_07860 [CAE7193964.1]; PTTW11_08008 [CAE7194739.1]
GH64 (1): PTTW11_00755 [CAE6998642.1]
GH65 (1): PTTW11_10648 [CAE7215092.1]
GH67 (1): PTTW11_05864 [CAE7175712.1]
GH72 (5): PTTW11_08809 [CAE7201242.1]; PTTW11_05291 [CAE7033837.1]; PTTW11_03508 (fragment) [CAE7022949.1]; PTTW11_06999 [CAE7186640.1]; PTTW11_06721 [CAE7180134.1]
GH72+CBM43 (2): PTTW11_08436 [CAE7199317.1]; PTTW11_09969 [CAE7209865.1]
GH76 (6): PTTW11_06507 [CAE7179212.1]; PTTW11_03671 [CAE7023875.1]; PTTW11_04928 [CAE7032115.1]; PTTW11_05048 [CAE7032666.1]; PTTW11_03765 [CAE7024476.1]; PTTW11_00746 [CAE6998605.1]
GH78 (1): PTTW11_03112 [CAE7020670.1]
GH79 (3): PTTW11_08945 (fragment) [CAE7201954.1]; PTTW11_08481 [CAE7199561.1]; PTTW11_11203 [CAE7219672.1]
GH81 (2): PTTW11_00809 [CAE6998929.1]; PTTW11_00285 [CAE6996173.1]
GH85 (1): PTTW11_08288 [CAE7196105.1]
GH88 (1): PTTW11_00077 [CAE6995301.1]
GH92 (6): PTTW11_10433 [CAE7213590.1]; PTTW11_07780 [CAE7193550.1]; PTTW11_10435 [CAE7213605.1]; PTTW11_09607 [CAE7206775.1]; PTTW11_10262 [CAE7212152.1]; PTTW11_06953 [CAE7186349.1]
GH93 (2): PTTW11_04008 [CAE7026043.1]; PTTW11_04940 [CAE7032166.1]
GH94 (1): PTTW11_07661 [CAE7192987.1]
GH95 (2): PTTW11_07086 [CAE7187095.1]; PTTW11_04443 [CAE7030204.1]
GH105 (3): PTTW11_09378 [CAE7205631.1]; PTTW11_04876 [CAE7031832.1]; PTTW11_02171 [CAE7011353.1]
GH114 (2): PTTW11_11100 [CAE7218888.1]; PTTW11_01414 [CAE7002609.1]
GH115 (1): PTTW11_04956 [CAE7032241.1]
GH125 (3): PTTW11_04491 [CAE7030360.1]; PTTW11_08719 [CAE7200768.1]; PTTW11_00702 [CAE6998365.1]
GH128 (5): PTTW11_04692 [CAE7030955.1]; PTTW11_09839 [CAE7208436.1]; PTTW11_01075 [CAE7000429.1]; PTTW11_00811 [CAE6998938.1]; PTTW11_00989 [CAE7000006.1]
GH131 (2): PTTW11_01705 [CAE7008518.1]; PTTW11_00446 [CAE6996998.1]
GH132 (1): PTTW11_05076 [CAE7032760.1]
GH135 (1): PTTW11_01210 [CAE7001222.1]
GH135+GH135 (1): PTTW11_05873 [CAE7175763.1]
GH141 (1): PTTW11_05486 (fragment) [CAE7173684.1]
GH142 (1): PTTW11_04656 [CAE7030822.1]
GH152 (1): PTTW11_04631 [CAE7030729.1]
GH154 (1): PTTW11_09736 [CAE7207691.1]
GHnc (7): PTTW11_03792 [CAE7024644.1]; PTTW11_09849 [CAE7208497.1]; PTTW11_05745 [CAE7175069.1]; PTTW11_04973 [CAE7032330.1]; PTTW11_05345 [CAE7034099.1]; PTTW11_08974 [CAE7202092.1]; PTTW11_07545 [CAE7192402.1]
GT1 (6): PTTW11_07749 [CAE7193425.1]; PTTW11_11180 [CAE7219504.1]; PTTW11_07822 [CAE7193809.1]; PTTW11_06663 (fragment) [CAE7179845.1]; PTTW11_02507 [CAE7013449.1]; PTTW11_00908 [CAE6999500.1]
GT2 (16): PTTW11_10909 [CAE7217073.1]; PTTW11_10853 [CAE7216650.1]; PTTW11_11297 [CAE7220322.1]; PTTW11_08190 [CAE7195677.1]; PTTW11_05100 [CAE7032892.1]; PTTW11_04321 [CAE7027872.1]; PTTW11_06707 [CAE7180062.1]; PTTW11_04995 [CAE7032434.1]; PTTW11_09650 [CAE7207063.1]; PTTW11_04322 [CAE7027879.1]; PTTW11_07237 [CAE7187931.1]; PTTW11_05811 [CAE7175496.1]; PTTW11_04317 [CAE7027846.1]; PTTW11_08900 [CAE7201725.1]; PTTW11_00091 [CAE6995379.1]; PTTW11_01346 [CAE7002160.1]
GT3 (1): PTTW11_07021 [CAE7186761.1]
GT4 (6): PTTW11_11102 [CAE7218898.1]; PTTW11_07619 [CAE7192767.1]; PTTW11_08574 [CAE7200003.1]; PTTW11_04734 [CAE7031088.1]; PTTW11_01554 [CAE7007489.1]; PTTW11_00388 [CAE6996711.1]
GT8 (8): PTTW11_04440 [CAE7030192.1]; PTTW11_09816 [CAE7208334.1]; PTTW11_05108 [CAE7032945.1]; PTTW11_02885 [CAE7015971.1]; PTTW11_09935 [CAE7209612.1]; PTTW11_01539 [CAE7007387.1]; PTTW11_00327 [CAE6996342.1]; PTTW11_02534 [CAE7013620.1]
GT15 (3): PTTW11_08687 [CAE7200592.1]; PTTW11_05085 [CAE7032809.1]; PTTW11_06942 [CAE7186283.1]
GT20 (3): PTTW11_06204 [CAE7177637.1]; PTTW11_02763 [CAE7015204.1]; PTTW11_00570 [CAE6997638.1]
GT21 (1): PTTW11_07025 [CAE7186788.1]
GT22 (4): PTTW11_07777 [CAE7193538.1]; PTTW11_09011 (fragment) [CAE7202310.1]; PTTW11_01028 [CAE7000187.1]; PTTW11_01854 [CAE7009560.1]
GT24 (1): PTTW11_00855 [CAE6999215.1]
GT32 (6): PTTW11_04082 [CAE7026497.1]; PTTW11_05102 (fragment) [CAE7032902.1]; PTTW11_02887 [CAE7015986.1]; PTTW11_01805 [CAE7009206.1]; PTTW11_01425 [CAE7002672.1]; PTTW11_00737 [CAE6998557.1]
GT33 (1): PTTW11_02777 [CAE7015292.1]
GT34 (4): PTTW11_09643 (fragment) [CAE7207019.1]; PTTW11_03600 [CAE7023520.1]; PTTW11_01333 [CAE7002066.1]; PTTW11_01090 [CAE7000514.1]
GT35 (1): PTTW11_04206 [CAE7027200.1]
GT39 (3): PTTW11_09297 [CAE7205372.1]; PTTW11_09160 [CAE7203019.1]; PTTW11_08229 [CAE7195879.1]
GT41 (1): PTTW11_04354 [CAE7028052.1]
GT48 (1): PTTW11_09968 [CAE7209855.1]
GT50 (1): PTTW11_09714 [CAE7207511.1]
GT55 (1): PTTW11_08156 [CAE7195471.1]
GT57 (2): PTTW11_09003 [CAE7202250.1]; PTTW11_07419 [CAE7189060.1]
GT58 (1): PTTW11_08499 [CAE7199648.1]
GT59 (1): PTTW11_07518 (fragment) [CAE7192258.1]
GT62 (4): PTTW11_08811 [CAE7201250.1]; PTTW11_05101 [CAE7032897.1]; PTTW11_05080 [CAE7032782.1]; PTTW11_07543 [CAE7192393.1]
GT66 (1): PTTW11_01196 [CAE7001134.1]
GT69 (4): PTTW11_09491 [CAE7206105.1]; PTTW11_11018 [CAE7218277.1]; PTTW11_08547 [CAE7199884.1]; PTTW11_07203 [CAE7187749.1]
GT71 (1): PTTW11_07016 [CAE7186726.1]
GT76 (1): PTTW11_06419 [CAE7178785.1]
GT90 (3): PTTW11_05541 [CAE7173988.1]; PTTW11_02639 [CAE7014360.1]; PTTW11_00535 [CAE6997455.1]
GTnc (19): PTTW11_09150 [CAE7202992.1]; PTTW11_02586 [CAE7013993.1]; PTTW11_07019 [CAE7186744.1]; PTTW11_06596 [CAE7179625.1]; PTTW11_05344 [CAE7034093.1]; PTTW11_02643 [CAE7014388.1]; PTTW11_05068 [CAE7032731.1]; PTTW11_09803 [CAE7208234.1]; PTTW11_11008 [CAE7218201.1]; PTTW11_09793 [CAE7208163.1]; PTTW11_05846 [CAE7175629.1]; PTTW11_04747 (fragment) [CAE7031158.1]; PTTW11_07146 [CAE7187439.1]; PTTW11_11325 [CAE7220538.1]; PTTW11_10369 [CAE7212938.1]; PTTW11_02824 [CAE7015582.1]; PTTW11_01255 [CAE7001538.1]; PTTW11_00778 [CAE6998745.1]; PTTW11_00735 [CAE6998545.1]
PL1 (3): PTTW11_07925 [CAE7194305.1]; PTTW11_05601 [CAE7174273.1]; PTTW11_02271 [CAE7011900.1]
PL3 (3): PTTW11_11123 [CAE7219057.1]; PTTW11_04931 [CAE7032127.1]; PTTW11_01970 [CAE7010183.1]
PL4 (4): PTTW11_03871 [CAE7025175.1]; PTTW11_06610 [CAE7179667.1]; PTTW11_09301 [CAE7205388.1]; PTTW11_00405 [CAE6996798.1]
PL42 (1): PTTW11_06958 [CAE7186376.1]
CE1 (3): PTTW11_03838 [CAE7024970.1]; PTTW11_04685 [CAE7030940.1]; PTTW11_01811 [CAE7009258.1]
CE2 (1): PTTW11_03683 [CAE7023963.1]
CE3 (1): PTTW11_08417 [CAE7199210.1]
CE4 (4): PTTW11_08191 [CAE7195681.1]; PTTW11_07791 [CAE7193617.1]; PTTW11_02276 [CAE7011926.1]; PTTW11_02450 [CAE7013090.1]
CE5 (11): PTTW11_07374 [CAE7188760.1]; PTTW11_04358 [CAE7028068.1]; PTTW11_10371 [CAE7212953.1]; PTTW11_05602 [CAE7174277.1]; PTTW11_11063 [CAE7218615.1]; PTTW11_05524 [CAE7173887.1]; PTTW11_06459 [CAE7178993.1]; PTTW11_03857 [CAE7025100.1]; PTTW11_03654 [CAE7023789.1]; PTTW11_09402 [CAE7205720.1]; PTTW11_06327 [CAE7178310.1]
CE8 (2): PTTW11_05598 [CAE7174263.1]; PTTW11_04900 [CAE7031983.1]
CE9 (2): PTTW11_03825 [CAE7024888.1]; PTTW11_10447 [CAE7213691.1]
CE12 (3): PTTW11_10491 [CAE7214043.1]; PTTW11_00758 [CAE6998655.1]; PTTW11_02251 [CAE7011791.1]
CE15 (1): PTTW11_01606 [CAE7007835.1]
CE16 (2): PTTW11_06439 [CAE7178865.1]; PTTW11_05683 [CAE7174737.1]
CEnc (2): PTTW11_07008 (fragment) [CAE7186686.1]; PTTW11_03301 [CAE7021644.1]
AA1 (9): PTTW11_07221 [CAE7187842.1]; PTTW11_04643 [CAE7030771.1]; PTTW11_05012 [CAE7032522.1]; PTTW11_10412 [CAE7213185.1]; PTTW11_04508 [CAE7030400.1]; PTTW11_01973 [CAE7010199.1]; PTTW11_01957 (fragment) [CAE7010114.1]; PTTW11_02502 [CAE7013418.1]; PTTW11_00868 [CAE6999288.1]
AA2 (5): PTTW11_06035 [CAE7176693.1]; PTTW11_07742 [CAE7193389.1]; PTTW11_08317 [CAE7196231.1]; PTTW11_05762 [CAE7175176.1]; PTTW11_02500 [CAE7013403.1]
AA3 (23): PTTW11_10184 (fragment) [CAE7211547.1]; PTTW11_08645 [CAE7200393.1]; PTTW11_04551 [CAE7030486.1]; PTTW11_05355 [CAE7034143.1]; PTTW11_03309 [CAE7021697.1]; PTTW11_04284 [CAE7027645.1]; PTTW11_08561 [CAE7199941.1]; PTTW11_05619 [CAE7174359.1]; PTTW11_10348 [CAE7212782.1]; PTTW11_04456 [CAE7030239.1]; PTTW11_07862 [CAE7193977.1]; PTTW11_10185 (fragment) [CAE7211556.1]; PTTW11_06260 [CAE7177936.1]; PTTW11_03485 [CAE7022803.1]; PTTW11_10928 [CAE7217204.1]; PTTW11_07694 (fragment) [CAE7193136.1]; PTTW11_05007 (fragment) [CAE7032493.1]; PTTW11_08312 [CAE7196210.1]; PTTW11_05006 (fragment) [CAE7032488.1]; PTTW11_06785 [CAE7185314.1]; PTTW11_10802 [CAE7216261.1]; PTTW11_00942 [CAE6999707.1]; PTTW11_00366 [CAE6996591.1]
AA4 (1): PTTW11_06132 [CAE7177218.1]
AA5 (3): PTTW11_07657 [CAE7192970.1]; PTTW11_06947 [CAE7186320.1]; PTTW11_11089 [CAE7218815.1]
AA6 (1): PTTW11_01109 [CAE7000618.1]
AA7 (2): PTTW11_10627 [CAE7214923.1]; PTTW11_02073 [CAE7010772.1]
AA8 (2): PTTW11_09285 [CAE7205327.1]; PTTW11_02412 [CAE7012833.1]
AA8+AA12 (1): PTTW11_01152 [CAE7000862.1]
AA8+AA3+CBM1 (2): PTTW11_10418 [CAE7213224.1]; PTTW11_06848 [CAE7185711.1]
AA9 (19): PTTW11_08286 [CAE7196100.1]; PTTW11_07047 [CAE7186884.1]; PTTW11_09831 [CAE7208392.1]; PTTW11_03452 [CAE7022582.1]; PTTW11_04164 [CAE7026957.1]; PTTW11_07506 [CAE7192192.1]; PTTW11_04942 [CAE7032179.1]; PTTW11_03105 [CAE7020638.1]; PTTW11_08822 [CAE7201319.1]; PTTW11_04489 [CAE7030352.1]; PTTW11_08305 [CAE7196176.1]; PTTW11_06559 [CAE7179500.1]; PTTW11_09974 [CAE7209913.1]; PTTW11_02588 [CAE7014008.1]; PTTW11_03372 [CAE7022093.1]; PTTW11_09228 [CAE7205071.1]; PTTW11_00573 [CAE6997654.1]; PTTW11_01716 [CAE7008589.1]; PTTW11_00639 [CAE6998023.1]
AA9+CBM1 (6): PTTW11_09942 [CAE7209658.1]; PTTW11_05739 [CAE7175049.1]; PTTW11_03553 [CAE7023247.1]; PTTW11_06143 [CAE7177285.1]; PTTW11_06072 [CAE7176892.1]; PTTW11_02501 [CAE7013411.1]
AA11 (6): PTTW11_04712 [CAE7030995.1]; PTTW11_03565 [CAE7023313.1]; PTTW11_09684 [CAE7207279.1]; PTTW11_06808 [CAE7185459.1]; PTTW11_11227 [CAE7219834.1]; PTTW11_01932 [CAE7009967.1]
AA12 (1): PTTW11_02133 [CAE7011127.1]
AA13+CBM20 (1): PTTW11_04278 [CAE7027613.1]
AA16 (2): PTTW11_08568 [CAE7199973.1]; PTTW11_00774 [CAE6998731.1]
CBM1 (2): PTTW11_03771 [CAE7024509.1]; PTTW11_03746 [CAE7024350.1]
CBM1+GH10 (1): PTTW11_11152 [CAE7219280.1]
CBM13 (1): PTTW11_05239 [CAE7033608.1]
CBM18 (1): PTTW11_10495 [CAE7214059.1]
CBM18+AA7 (1): PTTW11_08015 [CAE7194773.1]
CBM18+CBM18+CBM18 (4): PTTW11_04215 [CAE7027266.1]; PTTW11_04412 [CAE7028354.1]; PTTW11_10587 [CAE7214635.1]; PTTW11_04012 [CAE7026064.1]
CBM18+CBM18+CBM18+AA5 (1): PTTW11_09539 [CAE7206357.1]
CBM18+CBM18+GH18 (1): PTTW11_03416 [CAE7022350.1]
CBM18+CE4 (1): PTTW11_08296 [CAE7196134.1]
CBM18+CE4+CBM18+CBM18 (3): PTTW11_05781 [CAE7175312.1]; PTTW11_10780 [CAE7216114.1]; PTTW11_02378 [CAE7012585.1]
CBM18+GH16 (1): PTTW11_04901 [CAE7031990.1]
CBM18+GH18+CBM18+CBM18 (1): PTTW11_02314 [CAE7012155.1]
CBM21 (1): PTTW11_07295 [CAE7188260.1]
CBM32+AA5 (1): PTTW11_08956 [CAE7202020.1]
CBM48 (1): PTTW11_06482 [CAE7179084.1]
CBM48+GH13 (1): PTTW11_08336 [CAE7196307.1]
CBM50 (4): PTTW11_02650 [CAE7014440.1]; PTTW11_04509 [CAE7030402.1]; PTTW11_05492 [CAE7173710.1]; PTTW11_03417 [CAE7022357.1]
CBM50+CBM50 (2): PTTW11_04687 [CAE7030944.1]; PTTW11_03870 [CAE7025170.1]
CBM50+CBM50+CBM50+CBM50 (1): PTTW11_03414 [CAE7022339.1]
CBM63 (1): PTTW11_01869 [CAE7009621.1]
CBM87+CE18 (1): PTTW11_11101 [CAE7218893.1]
CBMnc (2): PTTW11_06837 [CAE7185639.1]; PTTW11_01802 [CAE7009190.1]

The entry described above is Pyrenophora teres f. teres.